# Lysine biosynthesis - Ancylobacter novellus
KEGG pathway sno00300
Organism: Ancylobacter novellus (Prokaryotes > Bacteria > Alphaproteobacteria > Ancylobacter)
The steps and any description are KEGG's general ones. This genome's genes are matched to them by orthology.
Class: Metabolism > Amino acid metabolism

[Lysine biosynthesis, succinyl-DAP pathway, aspartate => lysine (module M00016, complete in this genome)]
1) L-Aspartate => 4-Phospho-L-aspartate. ATP + L-Aspartate <=> ADP + 4-Phospho-L-aspartate (R00480, EC 2.7.2.4). Catalysed by aspartate kinase: Snov_2723.
2) 4-Phospho-L-aspartate => L-Aspartate 4-semialdehyde. L-Aspartate 4-semialdehyde + Orthophosphate + NADP+ <=> 4-Phospho-L-aspartate + NADPH + H+ (R02291, EC 1.2.1.11). Catalysed by aspartate-semialdehyde dehydrogenase: Snov_2825.
3) L-Aspartate 4-semialdehyde => (2S,4S)-4-Hydroxy-2,3,4,5-tetrahydrodipicolinate. L-Aspartate 4-semialdehyde + Pyruvate <=> (2S,4S)-4-Hydroxy-2,3,4,5-tetrahydrodipicolinate + H2O (R10147, EC 4.3.3.7). Catalysed by 4-hydroxy-tetrahydrodipicolinate synthase: Snov_0175, Snov_1623, Snov_1921, Snov_2522, Snov_2718.
4) (2S,4S)-4-Hydroxy-2,3,4,5-tetrahydrodipicolinate => 2,3,4,5-Tetrahydrodipicolinate. 2,3,4,5-Tetrahydrodipicolinate + NAD+ + H2O <=> (2S,4S)-4-Hydroxy-2,3,4,5-tetrahydrodipicolinate + NADH + H+ (R04198, EC 1.17.1.8). Catalysed by 4-hydroxy-tetrahydrodipicolinate reductase: Snov_0325, Snov_3158. Alternatively: 2,3,4,5-Tetrahydrodipicolinate + NADP+ + H2O <=> (2S,4S)-4-Hydroxy-2,3,4,5-tetrahydrodipicolinate + NADPH + H+ (R04199, EC 1.17.1.8). Catalysed by 4-hydroxy-tetrahydrodipicolinate reductase: Snov_0325, Snov_3158.
5) 2,3,4,5-Tetrahydrodipicolinate => N-Succinyl-2-L-amino-6-oxoheptanedioate. Succinyl-CoA + 2,3,4,5-Tetrahydrodipicolinate + H2O <=> CoA + N-Succinyl-2-L-amino-6-oxoheptanedioate (R04365, EC 2.3.1.117). Catalysed by 2,3,4,5-tetrahydropyridine-2,6-dicarboxylate N-succinyltransferase: Snov_4015.
6) N-Succinyl-2-L-amino-6-oxoheptanedioate <=> N-Succinyl-LL-2,6-diaminoheptanedioate. N-Succinyl-LL-2,6-diaminoheptanedioate + 2-Oxoglutarate <=> N-Succinyl-2-L-amino-6-oxoheptanedioate + L-Glutamate (R04475, EC 2.6.1.17). Catalysed by acetylornithine/N-succinyldiaminopimelate aminotransferase: Snov_4492; N-succinyldiaminopimelate aminotransferase: Snov_1382.
7) N-Succinyl-LL-2,6-diaminoheptanedioate => LL-2,6-Diaminoheptanedioate. N-Succinyl-LL-2,6-diaminoheptanedioate + H2O <=> Succinate + LL-2,6-Diaminoheptanedioate (R02734, EC 3.5.1.18). Catalysed by succinyl-diaminopimelate desuccinylase: Snov_4016.
8) LL-2,6-Diaminoheptanedioate <=> meso-2,6-Diaminoheptanedioate (R02735, EC 5.1.1.7). Catalysed by diaminopimelate epimerase: Snov_3355.
9) meso-2,6-Diaminoheptanedioate => L-Lysine. meso-2,6-Diaminoheptanedioate <=> L-Lysine + CO2 (R00451, EC 4.1.1.20). Catalysed by diaminopimelate decarboxylase: Snov_3409.

[Further reactions]
  meso-2,6-Diaminoheptanedioate => UDP-N-acetylmuramoyl-L-alanyl-gamma-D-glutamyl-meso-2,6-diaminopimelate. ATP + UDP-N-acetylmuramoyl-L-alanyl-D-glutamate + meso-2,6-Diaminoheptanedioate <=> ADP + Orthophosphate + UDP-N-acetylmuramoyl-L-alanyl-gamma-D-glutamyl-meso-2,6-diaminopimelate (R02788, EC 6.3.2.13). Catalysed by UDP-N-acetylmuramoyl-L-alanyl-D-glutamate--2,6-diaminopimelate ligase: Snov_3150.
  UDP-N-acetylmuramoyl-L-alanyl-gamma-D-glutamyl-meso-2,6-diaminopimelate => UDP-N-acetylmuramoyl-L-alanyl-D-glutamyl-6-carboxy-L-lysyl-D-alanyl-D-alanine. ATP + UDP-N-acetylmuramoyl-L-alanyl-gamma-D-glutamyl-meso-2,6-diaminopimelate + D-Alanyl-D-alanine <=> ADP + Orthophosphate + UDP-N-acetylmuramoyl-L-alanyl-D-glutamyl-6-carboxy-L-lysyl-D-alanyl-D-alanine (R04617, EC 6.3.2.10). Catalysed by UDP-N-acetylmuramoyl-tripeptide--D-alanyl-D-alanine ligase: Snov_3149.
  L-Homoserine <=> L-Aspartate 4-semialdehyde. L-Homoserine + NAD+ <=> L-Aspartate 4-semialdehyde + NADH + H+ (R01773, EC 1.1.1.3). Catalysed by homoserine dehydrogenase: Snov_1365.
  L-Homoserine <=> L-Aspartate 4-semialdehyde. L-Homoserine + NADP+ <=> L-Aspartate 4-semialdehyde + NADPH + H+ (R01775, EC 1.1.1.3). Catalysed by homoserine dehydrogenase: Snov_1365.

[Modules complete in this genome]
  Lysine biosynthesis, succinyl-DAP pathway, aspartate => lysine (M00016)
